Pyruvate metabolism in Paenibacillus phocaensis DSM 101777
Subsystem of AGORA2 Paenibacillus phocaensis DSM 101777, a genome-scale metabolic model of Paenibacillus phocaensis DSM 101777, version 2.01. It holds 19 reactions and 26 genes.
Reactions are grouped by the subsystem they have in other AGORA2 strains.

1. aldehyde dehydrogenase (aminoacetaldehyde, nad[c]) (AACGLYDH), EC 1.2.1.3
   Aminoacetaldehyde + H2O + NAD+ <-> Glycine + 2 H+ + NADH  (cytoplasm)
   Genes: BN3795_RS01750

2. acetaldehyde dehydrogenase (acetylating) (ACALD), EC 1.2.1.10
   Acetaldehyde + CoA + NAD+ <-> Acetyl-CoA + H+ + NADH  (cytoplasm)
   Genes: BN3795_RS13395 or BN3795_RS08165 or BN3795_RS13395

3. Acetyl-CoA:carbon-dioxide ligase (ADP-forming) (ACCOACL), EC 6.4.1.2
   Acetyl-CoA + Carboxybiotin-carboxyl-carrier protein -> Holocarboxylase (biotin covalent bound to Lys residue of apoC) + Malonyl-CoA  (cytoplasm)
   Genes: BN3795_RS20280 and BN3795_RS20285

4. Pyruvate-flavodoxin oxidoreductase (EC 1.2.7.-) (POR4), EC 1.2.7.1
   Acetyl-CoA + CO2 + Reduced ferredoxin <-> CoA + Oxidized ferredoxin + H+ + Pyruvate  (cytoplasm)
   Genes: BN3795_RS08915 or BN3795_RS17320 or BN3795_RS17325 or BN3795_RS17325 or BN3795_RS08915 or BN3795_RS17320

5. 2-aceto-2-hydroxybutanoate synthase (ACHBS), EC 2.2.1.6
   2-Oxobutanoate + H+ + Pyruvate -> (S)-2-Aceto-2-hydroxybutanoate + CO2  (cytoplasm)
   Genes: BN3795_RS21455 or BN3795_RS20355 or BN3795_RS21450

6. pyruvate dehydrogenase (PDH), EC 1.2.1, 1.2.1.51, 1.2.4.1
   CoA + NAD+ + Pyruvate -> Acetyl-CoA + CO2 + NADH  (cytoplasm)
   Genes: BN3795_RS15650 or BN3795_RS15635 or BN3795_RS15640 or BN3795_RS15645

7. phosphotransacetylase (PTAr), EC 2.3.1.8
   Acetyl-CoA + phosphate <-> Acetyl phosphate + CoA  (cytoplasm)

8. acetate kinase (ACKr), EC 2.7.2.1
   Acetate + ATP <-> Acetyl phosphate + ADP  (cytoplasm)
   Genes: BN3795_RS14345

9. pyruvate formate lyase (PFL), EC 2.3.1.54
   CoA + Pyruvate -> Acetyl-CoA + Formate  (cytoplasm)
   Genes: BN3795_RS13400

10. alcohol dehydrogenase (glycerol) (ALCD19), EC 1.1.1.1
   D-Glyceraldehyde + H+ + NADH <-> Glycerol + NAD+  (cytoplasm)
   Genes: BN3795_RS08165 or BN3795_RS13395

11. Alcohol Dehydrogenase (D-Lactaldehyde) (ALCD22_D)
   (R)-lactaldehyde + NAD+ -> H+ + methylglyoxal + NADH  (cytoplasm)
   Genes: BN3795_RS21800 or BN3795_RS21800

12. Lactoylglutathione Lyase (LGTHL), EC 4.4.1.5
   Reduced glutathione + methylglyoxal -> (R)-S-lactoylglutathionate(1-)  (cytoplasm)
   Genes: BN3795_RS03295

13. alcohol dehydrogenase Propanal (ALCDPPAL)
   H+ + NADH + Propanal <-> NAD+ + 1-Propanol  (cytoplasm)
   Genes: BN3795_RS13395 or BN3795_RS08165

14. Lactaldehyde Dehydrogenase (LCADi), EC 1.2.1.22
   H2O + (S)-lactaldehyde + NAD+ -> 2 H+ + L-lactate + NADH  (cytoplasm)
   Genes: BN3795_RS11410

15. L-Lactate dehydrogenase (ubiquinone) (L_LACD2), EC 1.1.2.3
   L-lactate + Ubiquinone-8 -> Pyruvate + Ubiquinol-8  (cytoplasm)
   Genes: BN3795_RS15865 or BN3795_RS02280

16. L-Lactate dehydrogenase (menaquinone) (L_LACD3), EC 1.1.2.3
   L-lactate + Menaquinone 8 -> Menaquinol 8 + Pyruvate  (cytoplasm)
   Genes: BN3795_RS02280 or BN3795_RS15865

17. Malic Enzyme (NADP) (ME2), EC 1.1.1.40
   L-malate + NADP+ -> CO2 + NADPH + Pyruvate  (cytoplasm)
   Genes: BN3795_RS10435 or BN3795_RS07260

18. Methylglyoxal Synthase (MGSA), EC 4.2.3.3
   Dihydroxyacetone phosphate -> methylglyoxal + phosphate  (cytoplasm)
   Genes: BN3795_RS14260

19. phosphoenolpyruvate carboxylase, reversible (PPCr), EC 4.1.1.31
   H+ + Oxaloacetate + phosphate <-> CO2 + H2O + Phosphoenolpyruvate  (cytoplasm)
   Genes: BN3795_RS05080